MapMan bin: RNA biosynthesis > transcriptional regulation > transcriptional repression > PPD-KIX repressor complex > component KIX
Species: Trifolium pratense
Database: MapMan bin assignment (PLAZA 5.0)
Identifier: 15.5.51.7.2
Parent bin: RNA biosynthesis > transcriptional regulation > transcriptional repression > PPD-KIX repressor complex

Genes assigned to this bin (2):
- TPR.G26483
- TPR.G36048
